One subsystem of Path2Models BMID000000140835, a genome-scale metabolic model of Zea mays: 24 reactions and 45 genes.
The model assigns no subsystems; reactions are grouped by the KEGG pathway of their KEGG reaction, so a group may be only a fragment of its pathway. Arrows are two-way because the pipeline did not curate directions.

1. Acyl-[acyl-carrier-protein],hydrogen-donor:oxygen oxidoreductase, EC 1.14.19.2
   Oleoyl-[acyl-carrier protein] + 2 H2O + an oxidized electron acceptor ⇌ Octadecanoyl-[acyl-carrier protein] + AH2 + dioxygen  (intracellular)
   Genes: LOC100191672 or LOC100192652 or LOC100194244 or LOC100272745 or LOC100273826 or LOC100283843 or LOC100284715 or LOC100284776 or LOC100284973 or LOC100382139 or 100382970

2. R07765, EC 1.3.1.93
   H(+) + NADH(2-) + (2E)-Octadecenoyl-[acp] ⇌ Octadecanoyl-[acyl-carrier protein] + NAD(+)  (intracellular)
   Genes: LOC100192829 or LOC100193519 or LOC100191179

3. steroyl-CoA,hydrogen-donor:oxygen oxidoreductase, EC 1.14.19.1
   2 H(+) + 2 ferrocytochrome b5 + stearoyl-CoA(4-) + dioxygen ⇌ 2 ferricytochrome b5 + 2 H2O + oleoyl-CoA(4-)  (intracellular)
   Genes: LOC100191672 or LOC100192652 or LOC100194244 or LOC100272745 or LOC100273826 or LOC100283843 or LOC100284715 or LOC100284776 or LOC100284973 or LOC100382139 or 100382970

4. Oleoyl-CoA hydrolase, EC 3.1.2.-, 3.1.2.2, 3.1.2.20
   H2O + oleoyl-CoA(4-) ⇌ H(+) + CoA + oleate  (intracellular)
   Genes: 100382951

5. R07764, EC 4.2.1.134
   H2O + (2E)-Octadecenoyl-[acp] ⇌ 3-Hydroxyoctadecanoyl-[acp]  (intracellular)
   Genes: LOC100283232 or LOC100274548 or LOC100284318 or LOC100383128

6. R07763, EC 1.1.1.100
   H(+) + 3-Oxostearoyl-[acp] + NADPH ⇌ 3-Hydroxyoctadecanoyl-[acp] + NADP(+)  (intracellular)
   Genes: LOC100273168 or LOC100277126 or LOC100284513 or LOC100285342 or LOC100285462 or LOC100273168 or LOC542359

7. R07759, EC 1.1.1.-, 1.1.1.211, 1.1.1.330
   H(+) + 3-oxooctadecanoyl-CoA(4-) + NADPH ⇌ 3-hydroxyoctadecanoyl-CoA(4-) + NADP(+)  (intracellular)
   Genes: LOC100273168 or LOC100277126 or LOC100284513 or LOC100285342 or LOC100285462 or LOC100273168 or LOC542359

8. R07760, EC 4.2.1.-, 4.2.1.134, 4.2.1.17, 4.2.1.74
   H2O + trans-2-octadecenoyl-CoA(4-) ⇌ 3-hydroxyoctadecanoyl-CoA(4-)  (intracellular)
   Genes: LOC100274548 or LOC100284318 or LOC100383128

9. R07761, EC 1.3.1.-, 1.3.1.38
   H(+) + NADPH + trans-2-octadecenoyl-CoA(4-) ⇌ stearoyl-CoA(4-) + NADP(+)  (intracellular)
   Genes: LOC100191179

10. Stearoyl-CoA hydrolase, EC 3.1.2.2, 3.1.2.20
   H2O + stearoyl-CoA(4-) ⇌ H(+) + CoA + stearate  (intracellular)
   Genes: 100382951

11. R07762, EC 2.3.1.179, 2.3.1.199, 2.3.1.41
   CO(2) + 3-Oxostearoyl-[acp] + holo-[acyl-carrier protein] ⇌ carboxyacetyl-[acyl-carrier protein] + palmitoyl-[acyl-carrier protein]  (intracellular)
   Genes: LOC100193451 or LOC100274137 or LOC100279707 or LOC100279917 or LOC100383498

12. Palmitoyl-CoA hydrolase, EC 3.1.2.2, 3.1.2.22
   H2O + palmitoyl-CoA ⇌ H(+) + palmitate + CoA  (intracellular)
   Genes: LOC100216902 or LOC100193420 or 100382951 or LOC100279270 or LOC100281457 or LOC100281538 or LOC100281546 or LOC100281785 or LOC100285568 or LOC100383523

13. R07953, EC 2.3.1.16
   CoA + (6Z,9Z,12Z,15Z,18Z)-3-Oxotetracosapenta-6,9,12,15,18-enoyl-CoA ⇌ acetyl-CoA(4-) + (4Z,7Z,10Z,13Z,16Z)-Docosapentaenoyl-CoA  (intracellular)
   Genes: LOC100192501

14. R07937, EC 2.3.1.16, 2.8.3.8
   CoA + (6Z,9Z,12Z,15Z,18Z,21Z)-3-Oxotetracosahexa-6,9,12,15,18,21-enoyl-CoA ⇌ acetyl-CoA(4-) + (4Z,7Z,10Z,13Z,16Z,19Z)-Docosahexaenoyl-CoA  (intracellular)
   Genes: LOC100192501

15. R08180, EC 3.1.2.1, 3.1.2.2
   H2O + (4Z,7Z,10Z,13Z,16Z,19Z)-Docosahexaenoyl-CoA ⇌ 2 H(+) + CoA + (4Z,7Z,10Z,13Z,16Z,19Z)-docosahexaenoate  (intracellular)
   Genes: 100382951

16. R07950, EC 1.3.3.6
   FAD + (6Z,9Z,12Z,15Z,18Z)-Tetracosapentaenoyl-CoA ⇌ FADH2 + (2E,6Z,9Z,12Z,15Z,18Z)-Tetracosahexa-2,6,9,12,15,18-enoyl-CoA  (intracellular)
   Genes: LOC100191469 or LOC100282107 or LOC100283936 or LOC100285661 or LOC100382424

17. Icosanoyl-CoA hydrolase, EC 3.1.2.2
   H(+) + CoA + arachidate ⇌ icosanoyl-CoA(4-) + H2O  (intracellular)
   Genes: 100382951

18. Linoleoyl-CoA hydrolase, EC 3.1.2.-, 3.1.2.2
   H2O + linoleoyl-CoA(4-) ⇌ H(+) + CoA + linoleate  (intracellular)
   Genes: 100382951

19. R08183, EC 3.1.2.2, 3.1.2.20
   H2O + arachidonoyl-CoA(4-) ⇌ H(+) + CoA + arachidonate  (intracellular)
   Genes: 100382951

20. R08182, EC 3.1.2.2
   H(+) + CoA + all-cis-icosa-8,11,14-trienoate ⇌ dihomo γ-linolenoyl-CoA + H2O  (intracellular)
   Genes: 100382951

21. R08181, EC 3.1.2.2
   H2O + gamma-linolenoyl-CoA(4-) ⇌ H(+) + CoA + gamma-linolenate  (intracellular)
   Genes: 100382951

22. R08179, EC 3.1.2.2
   H(+) + CoA + all-cis-5,8,11,14,17-icosapentaenoate ⇌ eicosapentaenoyl-CoA + H2O  (intracellular)
   Genes: 100382951

23. R08178, EC 3.1.2.2
   H2O + α-linolenoyl-CoA ⇌ H(+) + CoA + alpha-linolenate  (intracellular)
   Genes: 100382951

24. R07934, EC 1.3.3.6
   FAD + (6Z,9Z,12Z,15Z,18Z,21Z)-Tetracosahexaenoyl-CoA ⇌ FADH2 + (2E,6Z,9Z,12Z,15Z,18Z,21Z)-Tetracosahepta-2,6,9,12,15,18,21-enoyl- CoA  (intracellular)
   Genes: LOC100191469 or LOC100282107 or LOC100283936 or LOC100285661 or LOC100382424

Subsystem: Biosynthesis of unsaturated fatty acids